One subsystem of Gut microbiome atlas model msp_1056, a genome-scale metabolic model of unclassified Sutterella (metagenomic species pangenome msp_1056): 5 reactions.
The model file names no subsystems; reactions are grouped by the subsystem or pathway that their identifiers have in BiGG, VMH, KEGG or MetaCyc, so a group may be only a fragment of its pathway.

- H2O + D-fructose-1,6-bisphosphate -> Phosphate + H+ + D-fructose-6-phosphate in the cytosol. D-Fructose-1,6-bisphosphate 1-phosphohydrolase (EC 3.1.3.11), no gene assigned.
- D-arabino-6-Phospho-hex-3-ulose <-> D-fructose-6-phosphate in the cytosol. rxn03644 (EC 5.-.-.-), no gene assigned.
- D-fructose-1,6-bisphosphate <-> Glycerone-phosphate + Glyceraldehyde3-phosphate in the cytosol. D-Fructose-1,6-bisphosphate D-glyceraldehyde-3-phosphate-lyase (EC 4.1.2.13), no gene assigned.
- H2O + Formylmethanofuran <-> Formate + Methanofuran in the cytosol. rxn07849 (EC 1.2.99.5), no gene assigned.
- NADP + Formate -> NADPH + CO2 in the cytosol. Formate:NADP+ oxidoreductase (EC 1.2.1.43), no gene assigned.

Subsystem: Methane metabolism